Lipoprotein biosynthesis (diacylglyceryl transfer) in Aquamicrobium lusatiense

Class: Protein modification. Proteins placed by automatic annotation (unreviewed entries).

Member: phosphatidylglycerol--prolipoprotein diacylglyceryl transferase (EC 2.5.1.145). Genes: lgt (HNR59_003818, A0A7W9S614)
  L-cysteinyl-[prolipoprotein] + a 1,2-diacyl-sn-glycero-3-phospho-(1'-sn-glycerol) = an S-1,2-diacyl-sn-glyceryl-L-cysteinyl-[prolipoprotein] + sn-glycerol 1-phosphate + H(+) [RHEA:56712]
